One subsystem of Path2Models BMID000000140280, a genome-scale metabolic model of Mycobacterium intracellulare MOTT-64: 26 reactions and 44 genes.
The model assigns no subsystems; reactions are grouped by the KEGG pathway of their KEGG reaction, so a group may be only a fragment of its pathway. Arrows are two-way because the pipeline did not curate directions.

reaction | equation | compartment | EC | gene rule | PMID
oxalosuccinate carboxy-lyase (2-oxoglutarate-forming) | H(+) + oxalatosuccinate(3-) ⇌ CO(2) + 2-oxoglutarate | intracellular | 1.1.1.41, 1.1.1.42, 4.1.1.- | OCQ_RS20995 [OCQ_43060] or OCQ_RS21000 [OCQ_43070] | -
2-oxoglutarate:ferredoxin oxidoreductase (decarboxylating) | 2 H(+) + CO(2) + 2 reduced ferredoxin + succinyl-CoA(5-) ⇌ CoA + 2 oxidized ferredoxin + 2-oxoglutarate | intracellular | 1.2.7.3 | OCQ_RS07640 [OCQ_15420] or OCQ_RS07645 [OCQ_15430] or OCQ_RS03205 [OCQ_06500] or sucB [OCQ_21340] or OCQ_RS20815 [OCQ_42720] or lpdA [OCQ_46880] | -
Isocitrate:NAD+ oxidoreductase (decarboxylating) | NAD(+) + isocitrate(3-) ⇌ NADH(2-) + CO(2) + 2-oxoglutarate | intracellular | 1.1.1.286, 1.1.1.41 | OCQ_RS20995 [OCQ_43060] or OCQ_RS21000 [OCQ_43070] | -
R00621 | 2 H(+) + 2-oxoglutarate + Thiamine diphosphate ⇌ CO(2) + 3-Carboxy-1-hydroxypropyl-ThPP | intracellular | 1.2.4.2 | OCQ_RS03205 [OCQ_06500] or OCQ_RS07640 [OCQ_15420] or OCQ_RS07645 [OCQ_15430] or sucB [OCQ_21340] or OCQ_RS20815 [OCQ_42720] or lpdA [OCQ_46880] | -
R03316 | [Dihydrolipoyllysine-residue succinyltransferase] S-succinyldihydrolipoyllysine + Thiamine diphosphate ⇌ 3-Carboxy-1-hydroxypropyl-ThPP + Enzyme N6-(lipoyl)lysine | intracellular | 1.2.4.2 | OCQ_RS03205 [OCQ_06500] or OCQ_RS07640 [OCQ_15420] or OCQ_RS07645 [OCQ_15430] or sucB [OCQ_21340] or OCQ_RS20815 [OCQ_42720] or lpdA [OCQ_46880] | -
R03270 | H(+) + [Dihydrolipoyllysine-residue acetyltransferase] S-acetyldihydrolipoyllysine + Thiamine diphosphate ⇌ 2-Hydroxyethyl-ThPP + Enzyme N6-(lipoyl)lysine | intracellular | 1.2.4.1 | OCQ_RS03680 [OCQ_07410] or pdhA [OCQ_15080] or bkdB [OCQ_15090] or aceE [OCQ_20940] or OCQ_RS12900 [OCQ_26360] or OCQ_RS12905 [OCQ_26370] or OCQ_RS03205 [OCQ_06500] or OCQ_RS07470 [OCQ_15100] or OCQ_RS20815 [OCQ_42720] or lpdA [OCQ_46880] | -
pyruvate:thiamin diphosphate acetaldehydetransferase (decarboxylating) | H(+) + H(+) + pyruvate + Thiamine diphosphate ⇌ CO(2) + 2-Hydroxyethyl-ThPP | intracellular | 1.2.4.1, 2.2.1.6, 4.1.1.1 | OCQ_RS03680 [OCQ_07410] or pdhA [OCQ_15080] or bkdB [OCQ_15090] or aceE [OCQ_20940] or OCQ_RS12900 [OCQ_26360] or OCQ_RS12905 [OCQ_26370] or OCQ_RS02820 [OCQ_05720] or OCQ_RS12660 [OCQ_25830] or OCQ_RS18245 [OCQ_37460] or ilvN [OCQ_37900] or OCQ_RS18465 [OCQ_37910] or OCQ_RS21580 [OCQ_44260] or OCQ_RS24100 [OCQ_49490] or OCQ_RS03205 [OCQ_06500] or OCQ_RS07470 [OCQ_15100] or OCQ_RS20815 [OCQ_42720] or lpdA [OCQ_46880] | -
GTP:oxaloacetate carboxy-lyase (adding GTP;phosphoenolpyruvate-forming) | H(+) + oxaloacetate + GTP ⇌ CO(2) + GDP(2-) + phosphoenolpyruvate | intracellular | 4.1.1.32 | OCQ_RS24280 [OCQ_49890] or ppc [OCQ_32980] | -
ITP:oxaloacetate carboxy-lyase (adding ITP; phosphoenolpyruvate-forming) | H(+) + CO(2) + phosphoenolpyruvate + IDP ⇌ ITP(3-) + oxaloacetate | intracellular | 4.1.1.32, 4.1.1.49 | OCQ_RS24280 [OCQ_49890] or ppc [OCQ_32980] | -
Succinate:CoA ligase (IDP-forming) | H(+) + phosphate + IDP + succinyl-CoA(5-) ⇌ CoA + succinate(2-) + ITP(3-) | intracellular | 6.2.1.4 | sucC [OCQ_09550] or sucD [OCQ_09560] | -
Succinate:CoA ligase (ADP-forming) | ADP + phosphate + succinyl-CoA(5-) ⇌ CoA + succinate(2-) + ATP | intracellular | 6.2.1.4, 6.2.1.5 | sucC [OCQ_09550] or sucD [OCQ_09560] | -
Succinate:CoA ligase (GDP-forming) | H(+) + CoA + succinate(2-) + GTP ⇌ GDP(2-) + phosphate + succinyl-CoA(5-) | intracellular | 6.2.1.4 | sucC [OCQ_09550] or sucD [OCQ_09560] | -
succinyl-CoA:enzyme N6-(dihydrolipoyl)lysine S-succinyltransferase | dihydrolipoylprotein + succinyl-CoA(5-) ⇌ CoA + [Dihydrolipoyllysine-residue succinyltransferase] S-succinyldihydrolipoyllysine | intracellular | 2.3.1.61 | sucB [OCQ_21340] or OCQ_RS03205 [OCQ_06500] or OCQ_RS07640 [OCQ_15420] or OCQ_RS07645 [OCQ_15430] or OCQ_RS20815 [OCQ_42720] or lpdA [OCQ_46880] | -
Succinate:ubiquinone oxidoreductase | succinate(2-) + Ubiquinone ⇌ Ubiquinol + fumarate(2-) | intracellular | 1.3.5.1 | sdhC [OCQ_42900] or OCQ_RS20915 [OCQ_42910] or sdhA [OCQ_42920] or OCQ_RS20925 [OCQ_42930] or OCQ_RS23970 [OCQ_49210] or OCQ_RS23975 [OCQ_49220] | -
(S)-malate hydro-lyase (fumarate-forming) | H2O + fumarate(2-) ⇌ (S)-malate | intracellular | 4.2.1.2 | OCQ_RS05570 [OCQ_11280] | -
(S)-malate:NAD+ oxidoreductase | H(+) + NADH(2-) + oxaloacetate ⇌ NAD(+) + (S)-malate | intracellular | 1.1.1.299, 1.1.1.37, 1.1.1.38 | OCQ_RS06335 [OCQ_12870] | -
enzyme N6-(dihydrolipoyl)lysine:NAD+ oxidoreductase | H(+) + NADH(2-) + Enzyme N6-(lipoyl)lysine ⇌ dihydrolipoylprotein + NAD(+) | intracellular | 1.8.1.4 | OCQ_RS03205 [OCQ_06500] or OCQ_RS20815 [OCQ_42720] or lpdA [OCQ_46880] or OCQ_RS07640 [OCQ_15420] or OCQ_RS07645 [OCQ_15430] or sucB [OCQ_21340] or OCQ_RS03680 [OCQ_07410] or pdhA [OCQ_15080] or bkdB [OCQ_15090] or OCQ_RS07470 [OCQ_15100] or aceE [OCQ_20940] or OCQ_RS12900 [OCQ_26360] or OCQ_RS12905 [OCQ_26370] | -
acetyl-CoA:enzyme N6-(dihydrolipoyl)lysine S-acetyltransferase | dihydrolipoylprotein + acetyl-CoA(4-) ⇌ CoA + [Dihydrolipoyllysine-residue acetyltransferase] S-acetyldihydrolipoyllysine | intracellular | 2.3.1.12 | OCQ_RS07470 [OCQ_15100] or OCQ_RS03205 [OCQ_06500] or OCQ_RS03680 [OCQ_07410] or pdhA [OCQ_15080] or bkdB [OCQ_15090] or aceE [OCQ_20940] or OCQ_RS12900 [OCQ_26360] or OCQ_RS12905 [OCQ_26370] or OCQ_RS20815 [OCQ_42720] or lpdA [OCQ_46880] | -
acetyl-CoA:oxaloacetate C-acetyltransferase (thioester-hydrolysing) | H2O + acetyl-CoA(4-) + oxaloacetate ⇌ H(+) + CoA + citrate | intracellular | 2.3.3.1, 2.3.3.3, 4.1.3.7 | OCQ_RS01485 [OCQ_02990] or OCQ_RS04465 [OCQ_09000] or OCQ_RS04480 [OCQ_09040] or OCQ_RS01475 [OCQ_02970] or OCQ_RS07455 [OCQ_15070] or OCQ_RS08180 [OCQ_16570] or OCQ_RS11835 [OCQ_24100] or OCQ_RS19170 [OCQ_39320] | -
citrate hydro-lyase (cis-aconitate-forming) | H2O + cis-aconitate(3-) ⇌ citrate | intracellular | 4.2.1.3, 4.2.1.4 | acnA [OCQ_18260] or acnA [OCQ_32180] | -
acetyl-CoA:oxaloacetate C-acetyltransferase [(pro-S)-carboxymethyl-forming, ADP-phosphorylating] | CoA + citrate + ATP ⇌ acetyl-CoA(4-) + oxaloacetate + ADP + phosphate | intracellular | 2.3.3.8, 4.1.3.6 | OCQ_RS01485 [OCQ_02990] or OCQ_RS04465 [OCQ_09000] or OCQ_RS04480 [OCQ_09040] or OCQ_RS01475 [OCQ_02970] or OCQ_RS07455 [OCQ_15070] or OCQ_RS08180 [OCQ_16570] or OCQ_RS11835 [OCQ_24100] or OCQ_RS19170 [OCQ_39320] | -
pyruvate:ferredoxin 2-oxidoreductase (CoA-acetylating) | H(+) + CO(2) + reduced ferredoxin + acetyl-CoA(4-) ⇌ CoA + oxidized ferredoxin + pyruvate | intracellular | 1.2.7.-, 1.2.7.1 | OCQ_RS03205 [OCQ_06500] or OCQ_RS03680 [OCQ_07410] or pdhA [OCQ_15080] or bkdB [OCQ_15090] or OCQ_RS07470 [OCQ_15100] or aceE [OCQ_20940] or OCQ_RS12900 [OCQ_26360] or OCQ_RS12905 [OCQ_26370] or OCQ_RS20815 [OCQ_42720] or lpdA [OCQ_46880] | -
Pyruvate:carbon-dioxide ligase (ADP-forming) | pyruvate + ATP + bicarbonate ⇌ H(+) + oxaloacetate + ADP + phosphate | intracellular | 6.4.1.1 | OCQ_RS01480 [OCQ_02980] | -
ATP:oxaloacetate carboxy-lyase (transphosphorylating;phosphoenolpyruvate-forming) | CO(2) + ADP + phosphoenolpyruvate ⇌ ATP + oxaloacetate | intracellular | 4.1.1.49 | ppc [OCQ_32980] or OCQ_RS24280 [OCQ_49890] | -
Isocitrate:NADP+ oxidoreductase | H(+) + oxalatosuccinate(3-) + NADPH ⇌ NADP(+) + isocitrate(3-) | intracellular | 1.1.1.42 | OCQ_RS20995 [OCQ_43060] or OCQ_RS21000 [OCQ_43070] | -
isocitrate hydro-lyase (cis-aconitate-forming) | H2O + cis-aconitate(3-) ⇌ isocitrate(3-) | intracellular | 4.2.1.3 | acnA [OCQ_18260] or acnA [OCQ_32180] | -

Subsystem: Citrate cycle (TCA cycle)